Glioma - Myotis daubentonii (Daubenton's bat)
KEGG pathway mdt05214
Organism: Myotis daubentonii (Daubenton's bat) (Eukaryotes > Animals > Mammals > Chiroptera)
Genes are placed on KEGG's reference pathway by orthology. The organism may not use every step.
Class: Human Diseases > Cancer: specific types

[Interactions and regulation (reference wiring, genes placed by orthology)]
* EGF activates EGFR.
* EGFR activates PLCG1/PLCG2 and SHC1 group (SHC1, SHC2, SHC3, SHC4) by phosphorylation.
* EGFR activates PIK3CB group (PIK3CB, PIK3CA, PIK3CD, PIK3R3, PIK3R1, PIK3R2).
* PLCG1/PLCG2 activates D-myo-Inositol 1,4,5-trisphosphate and Diacylglycerol.
* Diacylglycerol activates PRKCA/PRKCB/PRKCG.
* PRKCA/PRKCB/PRKCG indirectly activates HRAS/KRAS/NRAS.
* HRAS/KRAS/NRAS activates BRAF/RAF1/ARAF and PIK3CB group.
* PIK3CB group activates Phosphatidylinositol-3,4,5-trisphosphate.
* Phosphatidylinositol-3,4,5-trisphosphate activates AKT2 group (AKT2, AKT3, AKT1, 132234607 [AKT]).
* AKT2 group activates MTOR by phosphorylation.
* BRAF/RAF1/ARAF activates MAP2K1/MAP2K2 by phosphorylation.
* MAP2K1/MAP2K2 activates MAPK1/MAPK3 by phosphorylation.
* SHC1 group activates GRB2.
* GRB2 activates SOS1/SOS2.
* SOS1/SOS2 activates HRAS/KRAS/NRAS.
* TGFA activates EGFR.
* PDGFA/PDGFB activates PDGFRA/PDGFRB.
* PDGFRA/PDGFRB activates PLCG1/PLCG2 and SHC1 group by phosphorylation.
* PDGFRA/PDGFRB activates PIK3CB group.
* IGF1 activates IGF1R.
* IGF1R activates PLCG1/PLCG2 and SHC1 group by phosphorylation.
* IGF1R activates PIK3CB group.
* Calcium cation activates CALM2 group (CALM2, CALML5, CALM3, CALM1, CALML6, CALML4, 132211419 [CALM], 132215294 [CALM], 132231104 [CALM]) and PRKCA/PRKCB/PRKCG.
* CALM2 group activates CAMK1 group (CAMK1, CAMK1G, CAMK1D, CAMK2B, CAMK2G, CAMK2D, CAMK2A, CAMK4).
* CAMK1 group indirectly activates HRAS/KRAS/NRAS.
* 132211858 [CDKN2A] has lost its interaction with MDM2.
* MDM2 inhibits TP53.
* TP53 induces expression of CDKN1A.
* CDKN1A inhibits the complex of CCND1 + CDK4/CDK6.
* The complex of CCND1 + CDK4/CDK6 phosphorylates RB1.
* RB1 dissociates from E2F1/E2F2/E2F3.
* PTEN has lost its interaction with Phosphatidylinositol-3,4,5-trisphosphate.
* D-myo-Inositol 1,4,5-trisphosphate activates PLCG1/PLCG2.
* 132211858 [CDKN2A] has lost its interaction with the complex of CCND1 + CDK4/CDK6.
* TP53 has lost its interaction with CDKN1A, GADD45G/GADD45A/GADD45B, BAX, BAK1, DDB2 and POLK.
* The complex of CCND1 + CDK4/CDK6 phosphorylates RB1.

[Genes]
* PIK3CB (132215517): phosphatidylinositol 4,5-bisphosphate 3-kinase catalytic subunit beta isoform isoform X1 [K00922; EC 2.7.1.153]
* PIK3CA (132230128): phosphatidylinositol 4,5-bisphosphate 3-kinase catalytic subunit alpha isoform isoform X1 [K00922; EC 2.7.1.153]
* PIK3CD (132231710): phosphatidylinositol 4,5-bisphosphate 3-kinase catalytic subunit delta isoform isoform X1 [K00922; EC 2.7.1.153]
* PTEN (132214965): phosphatidylinositol 3,4,5-trisphosphate 3-phosphatase and dual-specificity protein phosphatase PTEN isoform X1 [K01110; EC 3.1.3.16, 3.1.3.48, 3.1.3.67]
* PLCG1 (132239948): 1-phosphatidylinositol 4,5-bisphosphate phosphodiesterase gamma-1 isoform X1 [K01116; EC 3.1.4.11]
* CDK4 (132227827): cyclin-dependent kinase 4 isoform X1 [K02089; EC 2.7.11.22]
* CDK6 (132242936): cyclin-dependent kinase 6 [K02091; EC 2.7.11.22]
* BAX (132216620): apoptosis regulator BAX [K02159]
* 132211419: calmodulin [K02183]
* CALM2 (132213391): calmodulin-2 [K02183]
* CALML5 (132215288): calmodulin-like protein 5 [K02183]
* 132215294: calmodulin [K02183]
* CALM3 (132216698): calmodulin-3 [K02183]
* CALM1 (132230575): calmodulin-1 [K02183]
* 132231104: calmodulin [K02183]
* CALML6 (132231779): calmodulin-like protein 6 [K02183]
* CALML4 (132235203): calmodulin-like protein 4 isoform X1 [K02183]
* PIK3R3 (132231240): phosphatidylinositol 3-kinase regulatory subunit gamma isoform X1 [K02649]
* PIK3R1 (132233575): phosphatidylinositol 3-kinase regulatory subunit alpha isoform X1 [K02649]
* PIK3R2 (132234815): phosphatidylinositol 3-kinase regulatory subunit beta [K02649]
* PRKCA (132218608): protein kinase C alpha type isoform X1 [K02677; EC 2.7.11.13]
* HRAS (132241831): GTPase HRas isoform X1 [K02833]
* SOS1 (132213451): son of sevenless homolog 1 isoform X1 [K03099]
* SOS2 (132234986): son of sevenless homolog 2 isoform X1 [K03099]
* POLK (132233524): DNA polymerase kappa [K03511; EC 2.7.7.7]
* EGF (132214841): pro-epidermal growth factor isoform X1 [K04357]
* PDGFA (132236071): platelet-derived growth factor subunit A [K04359]
* EGFR (132211195): epidermal growth factor receptor isoform X1 [K04361; EC 2.7.10.1]
* PDGFRA (132219042): platelet-derived growth factor receptor alpha isoform X1 [K04363; EC 2.7.10.1]
* GRB2 (132219091): growth factor receptor-bound protein 2 isoform X1 [K04364]
* BRAF (132242840): serine/threonine-protein kinase B-raf isoform X1 [K04365; EC 2.7.11.1]
* RAF1 (132215436): RAF proto-oncogene serine/threonine-protein kinase isoform X1 [K04366; EC 2.7.11.1]
* MAP2K1 (132235370): dual specificity mitogen-activated protein kinase kinase 1 [K04368; EC 2.7.12.2]
* MAP2K2 (132235183): dual specificity mitogen-activated protein kinase kinase 2 isoform X1 [K04369; EC 2.7.12.2]
* MAPK1 (132222289): mitogen-activated protein kinase 1 [K04371; EC 2.7.11.24]
* MAPK3 (132232782): mitogen-activated protein kinase 3 [K04371; EC 2.7.11.24]
* GADD45G (132211797): growth arrest and DNA damage-inducible protein GADD45 gamma [K04402]
* GADD45A (132230960): growth arrest and DNA damage-inducible protein GADD45 alpha isoform X1 [K04402]
* GADD45B (132235230): growth arrest and DNA damage-inducible protein GADD45 beta [K04402]
* TP53 (132218058): cellular tumor antigen p53 isoform X1 [K04451]
* AKT2 (132216889): RAC-beta serine/threonine-protein kinase [K04456; EC 2.7.11.1]
* AKT3 (132222407): RAC-gamma serine/threonine-protein kinase isoform X1 [K04456; EC 2.7.11.1]
* AKT1 (132228444): LOW QUALITY PROTEIN: RAC-alpha serine/threonine-protein kinase [K04456; EC 2.7.11.1]
* 132234607: RAC serine/threonine-protein kinase [K04456; EC 2.7.11.1]
* CCND1 (132241301): G1/S-specific cyclin-D1 isoform X1 [K04503]
* CAMK2B (132211241): calcium/calmodulin-dependent protein kinase (CaM kinase) II [K04515; EC 2.7.11.17]
* CAMK2G (132214811): calcium/calmodulin-dependent protein kinase (CaM kinase) II [K04515; EC 2.7.11.17]
* CAMK2D (132234551): calcium/calmodulin-dependent protein kinase (CaM kinase) II [K04515; EC 2.7.11.17]
* CAMK2A (132235849): calcium/calmodulin-dependent protein kinase (CaM kinase) II [K04515; EC 2.7.11.17]
* IGF1R (132222850): insulin-like growth factor 1 receptor isoform X1 [K05087; EC 2.7.10.1]
* PDGFRB (132235846): platelet-derived growth factor receptor beta [K05089; EC 2.7.10.1]
* IGF1 (132227107): insulin-like growth factor I isoform X1 [K05459]
* PLCG2 (132217215): 1-phosphatidylinositol 4,5-bisphosphate phosphodiesterase gamma-2 isoform X1 [K05859; EC 3.1.4.11]
* CAMK4 (132233368): calcium/calmodulin-dependent protein kinase type IV [K05869; EC 2.7.11.17]
* SHC1 (132220603): SHC-transforming protein 1 isoform X1 [K06279]
* RB1 (132228354): retinoblastoma-associated protein [K06618]
* E2F3 (132230766): transcription factor E2F3 [K06620]
* 132211858: cyclin-dependent kinase inhibitor 2A [K06621]
* CDKN1A (132237414): cyclin-dependent kinase inhibitor 1 [K06625]
* MDM2 (132227896): E3 ubiquitin-protein ligase Mdm2 [K06643; EC 2.3.2.27]
* MTOR (132231688): serine/threonine-protein kinase mTOR [K07203; EC 2.7.11.1]
* KRAS (132227384): GTPase KRas isoform X1 [K07827]
* NRAS (132221210): GTPase NRas [K07828]
* TGFA (132213237): protransforming growth factor alpha isoform X1 [K08774]
* CAMK1 (132215370): calcium/calmodulin-dependent protein kinase I [K08794; EC 2.7.11.17]
* CAMK1G (132220562): calcium/calmodulin-dependent protein kinase I [K08794; EC 2.7.11.17]
* CAMK1D (132242430): calcium/calmodulin-dependent protein kinase I [K08794; EC 2.7.11.17]
* ARAF (132224643): serine/threonine-protein kinase A-Raf isoform X1 [K08845; EC 2.7.11.1]
* E2F2 (132231543): transcription factor E2F2 [K09389]
* DDB2 (132241202): DNA damage-binding protein 2 [K10140]
* BAK1 (132237459): Bcl-2 homologous antagonist/killer [K14021]
* PDGFB (132226946): platelet-derived growth factor subunit B isoform X1 [K17386]
* SHC2 (132235316): SHC-transforming protein 2 [K17447]
* SHC3 (132211802): SHC-transforming protein 3 [K17448]
* SHC4 (132237519): SHC-transforming protein 4 [K17449]
* E2F1 (132239525): transcription factor E2F1 [K17454]
* PRKCB (132232673): protein kinase C beta type isoform X1 [K19662; EC 2.7.11.13]
* PRKCG (132216549): protein kinase C gamma type [K19663; EC 2.7.11.13]
